Organism: Salvia bowleyana
Source: MapMan bin assignment (PLAZA 5.0)

Genes assigned to this bin (2):
- SalBow6G5356
- SalBow7G3902

MapMan bin: Protein modification > targeting peptide maturation > mitochondrion > preprotein processing peptidase (ICP55)
Identifier: 18.11.2.3
Parent bin: Protein modification > targeting peptide maturation > mitochondrion
